Organism: Roseiarcus fermentans. Proteins placed by automatic annotation (unreviewed entries).

Member. Genes: DFR50_118107 (A0A366F9H0)
  C-terminal L-cysteinyl-[HypE protein] + carbamoyl phosphate + ATP + H2O = C-terminal S-carboxamide-L-cysteinyl-[HypE protein] + AMP + phosphate + diphosphate + H(+) [RHEA:55636]

Pathway: [NiFe] hydrogenase maturation (protein modification) in Roseiarcus fermentans.
